# Folate transport and metabolism - Pseudoalteromonas carrageenovora
KEGG pathway pcar04981
Organism: Pseudoalteromonas carrageenovora (Prokaryotes > Bacteria > other Gammaproteobacteria > Pseudoalteromonas)
Derived from the reference map by orthology, which does not show that the pathway is active here.
Class: Organismal Systems > Digestive system

Genes:
- PC2016_0784: 5-formyltetrahydrofolate cyclo-ligase [K01934; EC 6.3.3.2]
- PC2016_2773: dihydrofolate reductase [K00287; EC 1.5.1.3]
- PC2016_2542: glycine hydroxymethyltransferase [K00600; EC 2.1.2.1]
- PC2016_2407: Thymidylate synthase [K00560; EC 2.1.1.45]
- PC2016_0887: homocysteine S-methyltransferase [K00548; EC 2.1.1.13]
- PC2016_0888: 5-methyltetrahydrofolate--homocysteine methyltransferase [K00548; EC 2.1.1.13]
